Target: ATRNL1
Organism: Homo sapiens
Evidence: text mining, prediction, high-throughput screens or automatic expansion of pathway diagrams; not curated as such by hand
Identifier: Q5VV63
Protein name: Attractin-like protein 1

Text-mined or predicted regulation:
- Transcription factors without a cited paper, each regulates transcription of ATRNL1: AHR, ARNT, BRF2, DUX4, FOXA2, GTF2B, HOXB13, LEF1, MAFB, MAFF, MAFK, NANOG, NME2, ONECUT1, OTX2, PAX8, PCGF2, PDX1, POU4F2, SMAD4, SOX11, TEAD1, XBP1, ZNF92 [ReMap, DoRothEA confidence D]; CEBPA, E2F4, EGR1, ESR1, GATA2, STAT1, TAL1, TFAP2C [PAZAR, DoRothEA confidence D]; CTCF, FOXA1, GATA3, SOX2 [PAZAR, ReMap, DoRothEA confidence B]